Organism: Catellatospora IY07-71, genome GCF_018326265.1 (Actinomycetota); 3 of 6 orthologous groups of one pathway present.

- PpsA, Phosphoenolpyruvate synthase/pyruvate phosphate dikinase (COG0574; EC 2.7.9.1;EC 2.7.9.2): CS0771_RS13705 (WP_212841321.1, 905 aa), CS0771_RS24270 (WP_212843152.1, 862 aa), CS0771_RS26795 (WP_256442842.1, 848 aa), CS0771_RS33235 (WP_212844688.1, 394 aa), CS0771_RS38165 (WP_212845472.1, 875 aa)
- PckG, Phosphoenolpyruvate carboxykinase, GTP-dependent (COG1274; EC 4.1.1.32): CS0771_RS09600 (WP_212840669.1, 611 aa), CS0771_RS27090 (WP_212843632.1, 605 aa)
- SuhB, Archaeal fructose-1,6-bisphosphatase (COG0483; EC 3.1.3.11): CS0771_RS08825 (WP_212840558.1, 264 aa), CS0771_RS10300 (WP_212840779.1, 267 aa), CS0771_RS12715 (WP_212841156.1, 267 aa), CS0771_RS19020 (WP_212842229.1, 271 aa)
Not found in this genome: PckA (COG1866), Fbp (COG0158), FbpC (COG3855)

Pathway or system: Gluconeogenesis.
